# Coenzyme metabolism > tetrapyrrole biosynthesis > protoporphyrin IX formation

Organism: Manihot esculenta
Source: MapMan bin assignment (MapMan store resource 540)

Coenzyme metabolism > tetrapyrrole biosynthesis > protoporphyrin IX formation > uroporphyrinogen III decarboxylase (3):
- LOC110611944 (uroporphyrinogen decarboxylase 1, chloroplastic)
- LOC110619094 (uroporphyrinogen decarboxylase, chloroplastic)
- LOC110625180 (uroporphyrinogen decarboxylase)

Coenzyme metabolism > tetrapyrrole biosynthesis > protoporphyrin IX formation > coproporphyrinogen III oxidase activities (2):
LOC110604215, LOC110617679

Coenzyme metabolism > tetrapyrrole biosynthesis > protoporphyrin IX formation > protoporphyrinogen IX oxidase (1):
LOC110615795

Identifier: 7.12.4
Parent bin: Coenzyme metabolism > tetrapyrrole biosynthesis
Child terms with annotated genes: Coenzyme metabolism > tetrapyrrole biosynthesis > protoporphyrin IX formation > uroporphyrinogen III decarboxylase (3); Coenzyme metabolism > tetrapyrrole biosynthesis > protoporphyrin IX formation > coproporphyrinogen III oxidase activities (2); Coenzyme metabolism > tetrapyrrole biosynthesis > protoporphyrin IX formation > protoporphyrinogen IX oxidase (1)
